Valine, leucine, and isoleucine metabolism in Phaseolibacter flectens ATCC 12775
Subsystem of EMBL GEMs Phaseolibacter flectens ATCC 12775, a genome-scale metabolic model of Phaseolibacter flectens ATCC 12775. It holds 17 reactions and 16 genes.
The model file names no subsystems; reactions are grouped by the subsystem or pathway that their identifiers have in BiGG, VMH, KEGG or MetaCyc, so a group may be only a fragment of its pathway.

1. Dihydroxy-acid dehydratase (2,3-dihydroxy-3-methylbutanoate) (DHAD1), EC 4.2.1.9
   (R)-2,3-Dihydroxy-3-methylbutanoate -> 3-Methyl-2-oxobutanoate + H2O  (cytosol)
   Genes: WP_028686299.1

2. 2-isopropylmalate synthase (IPPS), EC 2.3.3.13
   3-Methyl-2-oxobutanoate + Acetyl-CoA + H2O -> 3-Carboxy-3-hydroxy-4-methylpentanoate + Coenzyme A + H+  (cytosol)
   Genes: WP_028684642.1

3. 2-isopropylmalate hydratase (IPPMIb), EC 4.2.1.33
   2-Isopropylmaleate + H2O <-> 3-Carboxy-3-hydroxy-4-methylpentanoate  (cytosol)
   Genes: WP_028684644.1 and WP_028684645.1

4. Valine transaminase (VALTA), EC 2.6.1.6
   2-Oxoglutarate + L-Valine <-> 3-Methyl-2-oxobutanoate + L-Glutamate  (cytosol)
   Genes: WP_028684742.1 or WP_028686298.1

5. Valine-pyruvate aminotransferase (VPAMTr), EC 2.6.1.66
   3-Methyl-2-oxobutanoate + L-Alanine -> Pyruvate + L-Valine  (cytosol)
   Genes: WP_028684352.1

6. 2-aceto-2-hydroxybutanoate synthase (ACHBS), EC 2.2.1.6
   2-Oxobutanoate + H+ + Pyruvate -> (S)-2-Aceto-2-hydroxybutanoate + CO2  (cytosol)
   Genes: (WP_028684640.1 and WP_028684641.1) or (WP_028686296.1 and WP_028686297.1)

7. Ketol-acid reductoisomerase (2-Acetolactate) (KARA2), EC 1.1.1.86
   (S)-2-Aceto-2-hydroxybutanoate + H+ + Nicotinamide adenine dinucleotide phosphate - reduced <-> (R)-2,3-Dihydroxy-3-methylpentanoate + Nicotinamide adenine dinucleotide phosphate  (cytosol)
   Genes: WP_028686302.1

8. Dihydroxy-acid dehydratase (2,3-dihydroxy-3-methylpentanoate) (DHAD2), EC 4.2.1.9
   (R)-2,3-Dihydroxy-3-methylpentanoate -> (S)-3-Methyl-2-oxopentanoate + H2O  (cytosol)
   Genes: WP_028686299.1

9. Isoleucine transaminase (ILETA), EC 2.6.1.42
   2-Oxoglutarate + L-Isoleucine <-> (S)-3-Methyl-2-oxopentanoate + L-Glutamate  (cytosol)
   Genes: WP_028684742.1 or WP_028686298.1

10. Leucine transaminase (LEUTA), EC 2.6.1.67
   2-Oxoglutarate + L-Leucine <-> 4-Methyl-2-oxopentanoate + L-Glutamate  (cytosol)
   Genes: WP_028684742.1

11. Leucine transaminase (irreversible) (LEUTAi), EC 2.6.1.67
   4-Methyl-2-oxopentanoate + L-Glutamate -> 2-Oxoglutarate + L-Leucine  (cytosol)
   Genes: WP_028684742.1 or WP_028684838.1 or WP_028686298.1

12. Acetolactate synthase (ACLS), EC 2.2.1.6
   H+ + 2 Pyruvate -> (S)-2-Acetolactate + CO2  (cytosol)
   Genes: (WP_028684640.1 and WP_028684641.1) or (WP_028686296.1 and WP_028686297.1)

13. Ketol-acid reductoisomerase (2,3-dihydroxy-3-methylbutanoate) (KARA1), EC 1.1.1.86
   (R)-2,3-Dihydroxy-3-methylbutanoate + Nicotinamide adenine dinucleotide phosphate <-> (S)-2-Acetolactate + H+ + Nicotinamide adenine dinucleotide phosphate - reduced  (cytosol)
   Genes: WP_028686302.1

14. 3-isopropylmalate dehydrogenase (IPMD), EC 1.1.1.85
   3-Carboxy-2-hydroxy-4-methylpentanoate + Nicotinamide adenine dinucleotide -> 3-Carboxy-4-methyl-2-oxopentanoate + H+ + Nicotinamide adenine dinucleotide - reduced  (cytosol)
   Genes: WP_028684643.1

15. 2-Oxo-4-methyl-3-carboxypentanoate decarboxylation (OMCDC), EC 1.1.1.85
   3-Carboxy-4-methyl-2-oxopentanoate + H+ -> 4-Methyl-2-oxopentanoate + CO2  (cytosol)
   Genes: WP_028684643.1 (can also be spontaneous)

16. 3-isopropylmalate dehydratase (IPPMIa), EC 4.2.1.33
   3-Carboxy-2-hydroxy-4-methylpentanoate <-> 2-Isopropylmaleate + H2O  (cytosol)
   Genes: WP_028684644.1 and WP_028684645.1

17. L-threonine deaminase (THRD_L), EC 4.3.1.19
   L-Threonine -> 2-Oxobutanoate + Ammonium  (cytosol)
   Genes: WP_028685729.1 or WP_028686300.1